Organism: Actinacidiphila rubida. Proteins placed by automatic annotation (unreviewed entries).

Sub-pathway: acetoacetate and fumarate from L-phenylalanine
Step 4 of 6: homogentisate 1,2-dioxygenase (EC 1.13.11.5). Genes: hmgA (SAMN05216267_101785, A0A1H8LYI5)
  homogentisate + O2 = 4-maleylacetoacetate + H(+) [RHEA:15449]

Not placed at a step:
Other members. Genes: SAMN05216267_101716 (A0A1H8LUS1)

Pathway: L-phenylalanine degradation (amino-acid degradation) in Actinacidiphila rubida.
